Organism: Amborella trichopoda
Source: MapMan bin assignment (PLAZA 5.0)

Genes assigned to this bin (2):
- ATR0716G071
- ATR0743G110

MapMan bin: Amino acid metabolism > biosynthesis > aspartate family > aspartate-derived amino acids > lysine > hydroxy-tetrahydrodihydrodipicolinate reductase
Identifier: 4.1.2.2.3.2
Parent bin: Amino acid metabolism > biosynthesis > aspartate family > aspartate-derived amino acids > lysine
